Organism: Eubacterium oxidoreducens. Proteins placed by automatic annotation (unreviewed entries).

Sub-pathway: chorismate from D-erythrose 4-phosphate and phosphoenolpyruvate
Step 1 of 7: 3-deoxy-7-phosphoheptulonate synthase (EC 2.5.1.54). Genes: SAMN02910417_00590 (A0A1G6AJT7), SAMN02910417_00803 (A0A1G6APB3)
  D-erythrose 4-phosphate + phosphoenolpyruvate + H2O = 7-phospho-2-dehydro-3-deoxy-D-arabino-heptonate + phosphate [RHEA:14717]
Step 2 of 7: 3-dehydroquinate synthase (EC 4.2.3.4). Genes: aroB (SAMN02910417_00685, A0A1G6ALR4)
  7-phospho-2-dehydro-3-deoxy-D-arabino-heptonate = 3-dehydroquinate + phosphate [RHEA:21968]
Step 3 of 7: 3-dehydroquinate dehydratase (EC 4.2.1.10). Genes: aroD (SAMN02910417_00592, A0A1G6AJV6)
  3-dehydroquinate = 3-dehydroshikimate + H2O [RHEA:21096]
Step 4 of 7: shikimate dehydrogenase (NADP(+)) (EC 1.1.1.25); quinate/shikimate dehydrogenase [NAD(P)(+)] (EC 1.1.1.282); quinate/shikimate dehydrogenase (NAD(+)) (EC 1.1.1.24). Genes: aroE (SAMN02910417_00591, A0A1G6AJJ5)
  shikimate + NADP(+) = 3-dehydroshikimate + NADPH + H(+) [RHEA:17737]
  L-quinate + NAD(+) = 3-dehydroquinate + NADH + H(+) [RHEA:22364]
  shikimate + NAD(+) = 3-dehydroshikimate + NADH + H(+) [RHEA:17741]
Step 5 of 7: shikimate kinase (EC 2.7.1.71). Genes: aroK (SAMN02910417_00593, A0A1G6AJL5), aroK (SAMN02910417_01840, A0A1G6BW51)
  shikimate + ATP = 3-phosphoshikimate + ADP + H(+) [RHEA:13121]
Step 6 of 7: 3-phosphoshikimate 1-carboxyvinyltransferase (EC 2.5.1.19). Genes: aroA (SAMN02910417_00645, A0A1G6AKU2)
  3-phosphoshikimate + phosphoenolpyruvate = 5-O-(1-carboxyvinyl)-3-phosphoshikimate + phosphate [RHEA:21256]
Step 7 of 7: chorismate synthase (EC 4.2.3.5). Genes: aroC (SAMN02910417_01001, A0A1G6AXK8)
  5-O-(1-carboxyvinyl)-3-phosphoshikimate = chorismate + phosphate [RHEA:21020]

Pathway: chorismate biosynthesis (metabolic intermediate biosynthesis) in Eubacterium oxidoreducens.
